UDP-alpha-D-xylose biosynthesis in Leptospira dzoumogneensis

Class: Nucleotide-sugar biosynthesis. Proteins placed by automatic annotation (unreviewed entries).

Other members. Genes: EHR06_15840 (A0A4Z1AHE4)
